One subsystem of EMBL GEMs Hymenobacter swuensis DY53, a genome-scale metabolic model of Hymenobacter swuensis DY53: 7 reactions and 9 genes.
The model file names no subsystems; reactions are grouped by the subsystem or pathway that their identifiers have in BiGG, VMH, KEGG or MetaCyc, so a group may be only a fragment of its pathway.

1. D-serine dehydrogenase
   Nicotinamide adenine dinucleotide phosphate + D-Serine <=> 2-Aminomalonate semialdehyde + H+ + Nicotinamide adenine dinucleotide phosphate - reduced  (cytosol)
   Genes: WP_044002364.1

2. L-serine dehydrogenase, EC 1.1.1.276
   Nicotinamide adenine dinucleotide phosphate + L-Serine <=> 2-Aminomalonate semialdehyde + H+ + Nicotinamide adenine dinucleotide phosphate - reduced  (cytosol)
   Genes: WP_044002364.1

3. Glycine hydroxymethyltransferase, reversible, EC 2.1.2.1
   L-Serine + 5,6,7,8-Tetrahydrofolate <=> Glycine + H2O + 5,10-Methylenetetrahydrofolate  (cytosol)
   Genes: WP_044003837.1

4. Glycine C-acetyltransferase, EC 2.3.1.37
   Acetyl-CoA + Glycine <=> L-2-Amino-3-oxobutanoate + Coenzyme A  (cytosol)
   Genes: WP_044002086.1 or WP_044003588.1

5. Phosphoglycerate dehydrogenase, EC 1.1.1.95
   3-Phospho-D-glycerate + Nicotinamide adenine dinucleotide => 3-Phosphohydroxypyruvate + H+ + Nicotinamide adenine dinucleotide - reduced  (cytosol)
   Genes: WP_044001262.1 or WP_044002424.1

6. Phosphoserine transaminase, EC 2.6.1.52
   3-Phosphohydroxypyruvate + L-Glutamate => 2-Oxoglutarate + O-Phospho-L-serine  (cytosol)
   Genes: WP_044001876.1

7. L-serine deaminase, EC 4.3.1.19
   L-Serine => Ammonium + Pyruvate  (cytosol)
   Genes: WP_044000759.1 and WP_044002186.1

Subsystem: Glycine and Serine Metabolism